Citrobacter sp. 172116965

Carbohydrate-active enzymes of this genome, by CAZy family (locus or protein name [GenBank protein]).
Taxonomy ID: 2683822
Lineage: cellular organisms; Bacteria; Pseudomonadati; Pseudomonadota; Gammaproteobacteria; Enterobacterales; Enterobacteriaceae; Citrobacter; unclassified Citrobacter
Glycoside Hydrolases (GH) in 52 proteins; GlycosylTransferases (GT) in 43 proteins; Carbohydrate Esterases (CE) in 5 proteins; Carbohydrate-Binding Modules (CBM) in 8 proteins

GH1 (4): GPJ68_00210 [QLK36070.1]; GPJ68_17915 [QLK39297.1]; GPJ68_19375 (AscB) [QLK39559.1]; GPJ68_20360 [QLK39745.1]
GH2 (3): GPJ68_05405 [QLK37010.1]; GPJ68_16240 [QLK38991.1]; GPJ68_21605 (EbgA) [QLK39967.1]
GH3 (2): GPJ68_09670 (NagZ) [QLK37794.1]; GPJ68_16080 (BglX) [QLK38967.1]
GH4 (5): GPJ68_00075 [QLK36043.1]; GPJ68_10690 [QLK37981.1]; GPJ68_18040 [QLK39321.1]; GPJ68_02840 [QLK36544.1]; GPJ68_22780 (MelA) [QLK40176.1]
GH13 (5): GPJ68_03165 (TreC) [QLK36605.1]; GPJ68_14435 (AmyA) [QLK38658.1]; GPJ68_00730 (MalS) [QLK36167.1]; GPJ68_12770 [QLK38354.1]; GPJ68_21625 [QLK39970.1]
GH18 (2): GPJ68_03980 [QLK36747.1]; GPJ68_10525 [QLK37950.1]
GH19 (1): GPJ68_13855 [QLK38552.1]
GH23 (4): GPJ68_03830 (SltY) [QLK36719.1]; GPJ68_18245 (MltF) [QLK39361.1]; GPJ68_13410 (EmtA) [QLK38465.1]; GPJ68_20670 (MltC) [QLK39802.1]
GH23+CBM50+CBM50 (1): GPJ68_04950 (MltD) [QLK36928.1]
GH24 (3): GPJ68_18775 [QLK39454.1]; GPJ68_15645 [QLK38882.1]; GPJ68_01005 [QLK36219.1]
GH31 (2): GPJ68_00345 (YicI) [QLK36094.1]; GPJ68_24160 [QLK40419.1]
GH37 (2): GPJ68_13365 (TreA) [QLK38457.1]; GPJ68_01020 (TreF) [QLK36222.1]
GH38 (1): GPJ68_23955 [QLK40382.1]
GH43 (1): GPJ68_04470 [QLK36841.1]
GH65 (1): GPJ68_12730 [QLK38347.1]
GH73 (1): GPJ68_09135 (FlgJ) [QLK37700.1]
GH77 (1): GPJ68_01645 (MalQ) [QLK36330.1]
GH102 (1): GPJ68_19945 (MltA) [QLK39670.1]
GH103 (1): GPJ68_19300 (MltB) [QLK39546.1]
GH105 (1): GPJ68_14050 [QLK38588.1]
GH130 (1): GPJ68_21620 [QLK39969.1]
GH186 (2): GPJ68_08980 (MdoG) [QLK40611.1]; GPJ68_12445 [QLK38294.1]
GHnc (4): GPJ68_14830 [QLK38728.1]; GPJ68_00735 [QLK36168.1]; GPJ68_00125 [QLK36053.1]; GPJ68_09210 (YceG) [QLK37715.1]
GT2 (8): GPJ68_01295 [QLK36267.1]; GPJ68_18950 [QLK39487.1]; GPJ68_16880 (ArnC) [QLK39109.1]; GPJ68_15345 [QLK38825.1]; GPJ68_00570 [QLK36135.1]; GPJ68_15445 (WcaA) [QLK38844.1]; GPJ68_15425 (WcaE) [QLK38840.1]; GPJ68_08985 (MdoH) [QLK37671.1]
GT4 (7): GPJ68_18940 [QLK39485.1]; GPJ68_18945 [QLK39486.1]; GPJ68_15330 [QLK38822.1]; GPJ68_00505 [QLK36123.1]; GPJ68_15400 (WcaI) [QLK38835.1]; GPJ68_00525 [QLK36126.1]; GPJ68_15370 (WcaL) [QLK38829.1]
GT4+GT2 (1): GPJ68_15325 [QLK38821.1]
GT5 (1): GPJ68_01605 (GlgA) [QLK36323.1]
GT8 (2): GPJ68_00520 [QLK36125.1]; GPJ68_00515 (WaaO) [QLK40559.1]
GT9 (3): GPJ68_00540 (RfaF) [QLK36129.1]; GPJ68_00500 (RfaQ) [QLK36122.1]; GPJ68_00535 (RfaC) [QLK36128.1]
GT19 (1): GPJ68_04800 (LpxB) [QLK36903.1]
GT20 (1): GPJ68_14160 (OtsA) [QLK38607.1]
GT26 (1): GPJ68_24535 (RffM) [QLK40483.1]
GT28 (1): GPJ68_04370 (MurG) [QLK36821.1]
GT30 (1): GPJ68_00495 [QLK36121.1]
GT35 (2): GPJ68_01610 [QLK36324.1]; GPJ68_01640 (MalP) [QLK36329.1]
GT51 (4): GPJ68_04645 (MrcB) [QLK36872.1]; GPJ68_18020 (PbpC) [QLK39318.1]; GPJ68_01745 (MrcA) [QLK36348.1]; GPJ68_22415 (MtgA) [QLK40111.1]
GT56 (1): GPJ68_24545 [QLK40485.1]
GT83 (1): GPJ68_16895 (ArnT) [QLK39112.1]
GT107+GT107 (1): GPJ68_21440 [QLK39940.1]
GT119 (2): GPJ68_04365 (FtsW) [QLK36820.1]; GPJ68_06980 (MrdB) [QLK37304.1]
GT120 (1): GPJ68_24540 (WzyE) [QLK40484.1]
GT121 (1): GPJ68_00530 (RfaL) [QLK36127.1]
GTnc (2): GPJ68_15315 [QLK38819.1]; GPJ68_15435 (WcaC) [QLK38842.1]
CE8 (1): GPJ68_07745 [QLK37437.1]
CE9 (3): GPJ68_07150 (NagA) [QLK37329.1]; GPJ68_17465 [QLK39217.1]; GPJ68_22055 (NagA) [QLK40043.1]
CE11 (1): GPJ68_04400 (LpxC) [QLK36827.1]
CBM5+CBM5+GH18 (1): GPJ68_23620 [QLK40320.1]
CBM34+GH13 (1): GPJ68_05710 (MalZ) [QLK37064.1]
CBM48+GH13 (1): GPJ68_01595 (GlgX) [QLK36321.1]
CBM50 (4): GPJ68_09880 (MepM) [QLK37827.1]; GPJ68_19115 (LysM) [QLK39515.1]; GPJ68_19570 (NlpD) [QLK39596.1]; GPJ68_20290 [QLK39732.1]